N-acetylneuraminate degradation in Blautia hydrogenotrophica DSM 10507

Class: Amino-sugar metabolism. Proteins placed by automatic annotation (unreviewed entries).

Sub-pathway: D-fructose 6-phosphate from N-acetylneuraminate
Step 3 of 5: N-acylglucosamine-6-phosphate 2-epimerase (EC 5.1.3.9). Genes: nanE (RUMHYD_01359, C0CKI9), nanE (RUMHYD_03822, C0CSF5)
  an N-acyl-D-glucosamine 6-phosphate = an N-acyl-D-mannosamine 6-phosphate [RHEA:23932]
Step 5 of 5: glucosamine-6-phosphate deaminase (EC 3.5.99.6). Genes: nagB (RUMHYD_01502, C0CKY2)
  alpha-D-glucosamine 6-phosphate + H2O = beta-D-fructose 6-phosphate + NH4(+) [RHEA:12172]
